EMBL GEMs Nocardia vermiculata NBRC 100427: Lipids
Organism: Nocardia vermiculata NBRC 100427
5 reactions and 4 genes.
The model file names no subsystems; reactions are grouped by the subsystem or pathway that their identifiers have in BiGG, VMH, KEGG or MetaCyc, so a group may be only a fragment of its pathway.

- Acetyl-CoA + Decanoyl CoA <-> 3-Oxododecanoyl-CoA + CoA in the cytosol. Acetyl CoA C acyltransferase  decanoyl CoA (EC 2.3.1.16), encoded by WP_067869739.1.
- Acetyl-CoA + Dodecanoyl CoA n C120CoA <-> 3-Oxotetradecanoyl-CoA + CoA in the cytosol. Acetyl CoA C acyltransferase  dodecanoyl CoA, encoded by WP_067869739.1.
- O2 + 2 2-Methylbutanoyl-CoA -> 2 H2O + 2 Trans-2-Methylbut-2-enoyl-CoA in the cytosol. Acyl CoA dehydrogenase  2 methylbutnoyl CoA (EC 1.3.99.2), encoded by WP_067870244.1.
- NAD+ + Decanoyl CoA <-> Trans-Dec-2-enoyl-CoA + H+ + NADH in the cytosol. Acyl CoA dehydrogenase  decanoyl CoA (EC 1.1.1, 1.3.99.3), encoded by WP_067870815.1 or WP_067871521.1.
- NAD+ + Dodecanoyl CoA n C120CoA <-> H+ + NADH + Trans Dodec 2 enoyl CoA in the cytosol. Acyl CoA dehydrogenase  dodecanoyl CoA, encoded by WP_067870815.1 or WP_067871521.1.